L-methionine biosynthesis via salvage pathway in Oncorhynchus tshawytscha

Class: Amino-acid biosynthesis. Proteins placed by automatic annotation (unreviewed entries).

Sub-pathway: S-methyl-5-thio-alpha-D-ribose 1-phosphate from S-methyl-5'-thioadenosine (phosphorylase route)
Step 1 of 1: S-methyl-5'-thioadenosine phosphorylase (EC 2.4.2.28). Genes: MTAP (A0A8C8IL45)
  S-methyl-5'-thioadenosine + phosphate = 5-(methylsulfanyl)-alpha-D-ribose 1-phosphate + adenine [RHEA:11852]

Sub-pathway: L-methionine from S-methyl-5-thio-alpha-D-ribose 1-phosphate
Step 3 of 6: acireductone synthase (EC 3.1.3.77). Genes: ENOPH1 (A0A8C8HDZ6)
  5-methylsulfanyl-2,3-dioxopentyl phosphate + H2O = 1,2-dihydroxy-5-(methylsulfanyl)pent-1-en-3-one + phosphate [RHEA:21700]
Step 5 of 6: acireductone dioxygenase (Fe(2+)-requiring) (EC 1.13.11.54); acireductone dioxygenase (Ni(2+)-requiring) (EC 1.13.11.53). Genes: ADI1 (A0A8C8FBI1)
  1,2-dihydroxy-5-(methylsulfanyl)pent-1-en-3-one + O2 = 4-methylsulfanyl-2-oxobutanoate + formate + 2 H(+) [RHEA:24504]
  1,2-dihydroxy-5-(methylsulfanyl)pent-1-en-3-one + O2 = 3-(methylsulfanyl)propanoate + CO + formate + 2 H(+) [RHEA:14161]

Not placed at a step:
Other members. Genes: LOC112240793 (A0A8C8FJQ0), ENOPH1 (A0A8C8HFX6)
